Pentose phosphate pathway in Saliterribacillus persicus

Class: Carbohydrate degradation. Proteins placed by automatic annotation (unreviewed entries).

Sub-pathway: D-ribose 5-phosphate from D-ribulose 5-phosphate (non-oxidative stage)
Step 1 of 1: ribose-5-phosphate isomerase (EC 5.3.1.6). Genes: rpiA (DFR57_104256, A0A368Y1T6)
  aldehydo-D-ribose 5-phosphate = D-ribulose 5-phosphate [RHEA:14657]

Sub-pathway: D-ribulose 5-phosphate from D-glucose 6-phosphate (oxidative stage)
Step 1 of 3: glucose-6-phosphate dehydrogenase (NADP(+)) (EC 1.1.1.49); glucose-6-phosphate dehydrogenase [NAD(P)(+)] (EC 1.1.1.363). Genes: zwf (DFR57_12145, A0A368X984)
  D-glucose 6-phosphate + NADP(+) = 6-phospho-D-glucono-1,5-lactone + NADPH + H(+) [RHEA:15841]
Step 3 of 3: phosphogluconate dehydrogenase (NADP(+)-dependent, decarboxylating) (EC 1.1.1.44). Genes: DFR57_12611 (A0A368X3K4), DFR57_103196 (A0A368Y575)
  6-phospho-D-gluconate + NADP(+) = D-ribulose 5-phosphate + CO2 + NADPH [RHEA:10116]
